A KEGG organism pathway
Organism: Strawberry lethal yellows phytoplasma (CPA) (Prokaryotes > Bacteria > Mycoplasmatota > Phytoplasma)
Derived from the reference map by orthology, which does not show that the pathway is active here.

[Reactions]
* D-Glucose 6-phosphate <=> D-Fructose 6-phosphate (R00771, EC 5.3.1.9). Catalysed by glucose-6-phosphate isomerase: pgi (SLY_0914).
* Sucrose <=> D-Fructose + D-Glucose 1-phosphate. Sucrose + Orthophosphate <=> D-Fructose + D-Glucose 1-phosphate (R00803, EC 2.4.1.7). Catalysed by sucrose phosphorylase: ycjM (SLY_0757).

This pathway is Starch and sucrose metabolism - Strawberry lethal yellows phytoplasma (CPA).
KEGG pathway nzs00500
Class: Metabolism > Carbohydrate metabolism
